L-methionine biosynthesis via de novo pathway in Dyadobacter jejuensis

Class: Amino-acid biosynthesis. Proteins placed by automatic annotation (unreviewed entries).

Sub-pathway: L-homocysteine from O-succinyl-L-homoserine
Step 1 of 1. Genes: metZ (CLV98_10214, A0A316ANR9)
  O-succinyl-L-homoserine + hydrogen sulfide = L-homocysteine + succinate [RHEA:27826]

Sub-pathway: L-homoserine from L-aspartate
Step 1 of 3: aspartate kinase (EC 2.7.2.4). Genes: CLV98_111154 (A0A316AIG0)
  L-aspartate + ATP = 4-phospho-L-aspartate + ADP [RHEA:23776]
Step 1 of 3: aspartate kinase (EC 2.7.2.4); homoserine dehydrogenase (EC 1.1.1.3). Genes: CLV98_102324 (A0A316ARN5)
  L-aspartate + ATP = 4-phospho-L-aspartate + ADP [RHEA:23776]
  L-homoserine + NAD(+) = L-aspartate 4-semialdehyde + NADH + H(+) [RHEA:15757]
  L-homoserine + NADP(+) = L-aspartate 4-semialdehyde + NADPH + H(+) [RHEA:15761]
Step 2 of 3: aspartate-semialdehyde dehydrogenase (EC 1.2.1.11). Genes: asd (CLV98_11472, A0A316AC61)
  L-aspartate 4-semialdehyde + phosphate + NADP(+) = 4-phospho-L-aspartate + NADPH + H(+) [RHEA:24284]

Sub-pathway: L-methionine from L-homocysteine (MetH route)
Step 1 of 1: methionine synthase (EC 2.1.1.13). Genes: CLV98_102178 (A0A316ANL1)
  (6S)-5-methyl-5,6,7,8-tetrahydrofolate + L-homocysteine = (6S)-5,6,7,8-tetrahydrofolate + L-methionine [RHEA:11172]

Sub-pathway: O-acetyl-L-homoserine from L-homoserine
Step 1 of 1: homoserine O-acetyltransferase (EC 2.3.1.31). Genes: metXA (CLV98_104156, A0A316B6W4)
  L-homoserine + acetyl-CoA = O-acetyl-L-homoserine + CoA [RHEA:13701]
